Dimethylallyl diphosphate biosynthesis in Anser cygnoides

Class: Isoprenoid biosynthesis. Proteins placed by automatic annotation (unreviewed entries).

Sub-pathway: dimethylallyl diphosphate from isopentenyl diphosphate
Step 1 of 1: isopentenyl-diphosphate Delta-isomerase (EC 5.3.3.2). Genes: ENSACDG00005011557.1 (A0A8B9IKT5)
  isopentenyl diphosphate = dimethylallyl diphosphate [RHEA:23284]
